A KEGG organism pathway
Organism: Pyrobaculum ferrireducens (Prokaryotes > Archaea > Thermoproteota > Pyrobaculum)
The steps and any description are KEGG's general ones. This genome's genes are matched to them by orthology.

[Reaction sequence 1 (genes listed for only part of it)]
1. D-Glucose 1-phosphate => dTDP-glucose. dTTP + D-Glucose 1-phosphate <=> Diphosphate + dTDP-glucose (R02328, EC 2.7.7.24). Catalysed by glucose-1-phosphate thymidylyltransferase: P186_1491, P186_1959.
2. dTDP-glucose => dTDP-4-oxo-6-deoxy-D-glucose. Reaction R06513. No gene is listed for this step.
3. dTDP-4-oxo-6-deoxy-D-glucose <=> dTDP-4-dehydro-beta-L-rhamnose (R06514, EC 5.1.3.13). Catalysed by dTDP-4-dehydrorhamnose 3,5-epimerase: P186_1956.
4. dTDP-4-dehydro-beta-L-rhamnose => dTDP-L-rhamnose. dTDP-L-rhamnose + NADP+ <=> dTDP-4-dehydro-beta-L-rhamnose + NADPH + H+ (R02777, EC 1.1.1.133). Catalysed by dTDP-4-dehydrorhamnose reductase: P186_1957.

[Compounds on the reference map, across all species]
D-Glucose 1-phosphate; dTDP-4-dehydro-beta-L-rhamnose; dTDP-glucose; dTDP-6-deoxy-beta-L-talose; dTDP-L-rhamnose; dTDP-4-amino-4,6-dideoxy-D-glucose; dTDP-D-glucuronate; dTDP-3,4-dioxo-2,6-dideoxy-D-glucose; dTDP-D-fucose; dTDP-4-dimethylamino-4,6-dideoxy-5-C-methyl-D-allose; dTDP-4-oxo-5-C-methyl-L-rhamnose; dTDP-4-amino-4,6-dideoxy-5-C-methyl-D-allose; dTDP-4-oxo-6-deoxy-D-glucose; dTDP-3-oxo-6-deoxy-D-glucose; dTDP-3-oxo-4,6-dideoxy-D-glucose; dTDP-3-amino-3,4,6-trideoxy-D-glucose; dTDP-D-desosamine; dTDP-6-deoxy-D-allose; dTDP-3-methyl-4-oxo-2,6-dideoxy-L-allose; dTDP-L-mycarose; Maltol; dTDP-L-megosamine; dTDP-L-olivose; dTDP-L-oleandrose; dTDP-4-oxo-2,6-dideoxy-D-glucose; dTDP-3-amino-3,6-dideoxy-D-glucose; dTDP-4-oxo-6-deoxy-D-allose; dTDP-4-oxo-2,6-dideoxy-L-mannose; dTDP-4-oxo-2,6-dideoxy-D-allose; dTDP-D-mycaminose; dTDP-3-amino-2,3,6-trideoxy-4-keto-D-glucose; dTDP-5-dimethyl-L-lyxose; dTDP-3-oxo-2,6-dideoxy-D-glucose; dTDP-2,6-dideoxy-D-kanosamine; dTDP-D-angolosamine; dTDP-4-oxo-2,3,6-trideoxy-D-glucose; dTDP-4-amino-2,3,4,6-tetradeoxy-D-glucose; dTDP-D-forosamine; dTDP-3-methyl-4-oxo-2,6-dideoxy-D-glucose; dTDP-3-amino-3,6-dideoxy-alpha-D-galactopyranose; dTDP-3-dimethylamino-3,6-dideoxy-alpha-D-galactopyranose; dTDP-3-dehydro-6-deoxy-alpha-D-galactopyranose; dTDP-3-acetamido-3,6-dideoxy-alpha-D-galactopyranose; dTDP-alpha-D-fucofuranose; dTDP-3-O-methyl-4-oxo-2,6-dideoxy-L-mannose; dTDP-3-N,N-dimethylamino-2,3,6-trideoxy-4-keto-D-glucose; dTDP-3-N,N-dimethylamino-4-oxo-2,3,6-trideoxy-L-allose; dTDP-4-hydroxyamino-4,6-dideoxy-alpha-D-glucose; dTDP-4-deoxy-4-thio-alpha-D-digitoxose; dTDP-3-O-methyl-beta-L-rhamnose; dTDP-4-oxo-alpha-D-xylose; dTDP-4-oxo-2-deoxy-alpha-D-pentos-2-ene; dTDP-4-oxo-2-deoxy-beta-L-xylose; dTDP-4-amino-2,4-dideoxy-beta-L-xylose; dTDP-4-methylamino-2,4-dideoxy-beta-L-xylose; dTDP-4-ethylamino-3-O-methyl-2,4-dideoxy-L-threo-pentopyranose; dTDP-3-methyl-4-oxo-alpha-D-ribopyranose; dTDP-madurosamine

Name of this pathway: Polyketide sugar unit biosynthesis - Pyrobaculum ferrireducens
KEGG pathway pyr00523
Class: Metabolism > Metabolism of terpenoids and polyketides

[Related pathways]
* Novobiocin biosynthesis; Amino sugar and nucleotide sugar metabolism; Streptomycin biosynthesis
